Pathway: Nitrogen metabolism - Streptomyces lividans
KEGG pathway slv00910
Organism: Streptomyces lividans (Prokaryotes > Bacteria > Actinomycetota > Streptomyces)
Derived from the reference map by orthology, which does not show that the pathway is active here.
Class: Metabolism > Energy metabolism

[Dissimilatory nitrate reduction, nitrate => ammonia (module M00530, complete in this genome)]
1. Nitrate => Nitrite. Nitrite + Acceptor + H2O <=> Nitrate + Reduced acceptor (R00798, EC 1.7.99.-). Catalysed by assimilatory nitrate reductase electron transfer subunit: SLIV_25255; nitrate reductase / nitrite oxidoreductase, alpha subunit: narG1 (SLIV_05750), SLIV_13640, narG2 (SLIV_36820); nitrate reductase / nitrite oxidoreductase, beta subunit: narH1 (SLIV_05755), narH2 (SLIV_36815); assimilatory nitrate reductase catalytic subunit: SLIV_25320; nitrate reductase gamma subunit: narX (SLIV_05765), SLIV_35355, SLIV_36805. Alternatively: Nitrate + Hydroquinone <=> Nitrite + Quinone + H2O (R09497, EC 1.7.5.1). Catalysed by nitrate reductase / nitrite oxidoreductase, alpha subunit: narG1, SLIV_13640, narG2; nitrate reductase / nitrite oxidoreductase, beta subunit: narH1, narH2; nitrate reductase gamma subunit: narX, SLIV_35355, SLIV_36805.
2. Nitrite => Ammonia. Ammonia + 3 NAD+ + 2 H2O <=> Nitrite + 3 NADH + 3 H+ (R00787, EC 1.7.1.15). Catalysed by nitrite reductase (NADH) large subunit: nasB (SLIV_25250); nitrite reductase (NADH) small subunit: SLIV_25245.

[Further reactions]
Ammonia => L-Glutamine. ATP + L-Glutamate + Ammonia <=> ADP + Orthophosphate + L-Glutamine (R00253, EC 6.3.1.2). Catalysed by glutamine synthetase: SLIV_04445, SLIV_26515, glnII (SLIV_26665), glnA (SLIV_26725), SLIV_29675.
L-Glutamate <=> Ammonia. L-Glutamate + NAD+ + H2O <=> 2-Oxoglutarate + Ammonia + NADH + H+ (R00243, EC 1.4.1.2). Catalysed by glutamate dehydrogenase: gdhB (SLIV_22705).
L-Glutamate <=> Ammonia. L-Glutamate + NADP+ + H2O <=> 2-Oxoglutarate + Ammonia + NADPH + H+ (R00248, EC 1.4.1.13, 1.4.1.4). Catalysed by glutamate dehydrogenase (NADP+): gdh (SLIV_14920); glutamate synthase (NADPH) large chain: gltB (SLIV_27580); glutamate synthase (NADPH) small chain: gltD (SLIV_27585), SLIV_27830.
L-Glutamine => L-Glutamate. 2 L-Glutamate + NADP+ <=> L-Glutamine + 2-Oxoglutarate + NADPH + H+ (R00114, EC 1.4.1.13). Catalysed by glutamate synthase (NADPH) large chain: gltB; glutamate synthase (NADPH) small chain: gltD, SLIV_27830.
CO2 => HCO3-. HCO3- + H+ <=> CO2 + H2O (R10092, EC 4.2.1.1). Catalysed by carbonic anhydrase: SLIV_07865, SLIV_19700, SLIV_20475, SLIV_27240.
2-Nitropropane => Nitrite. Ethylnitronate + Oxygen + Reduced FMN <=> Acetaldehyde + Nitrite + FMN + H2O (R00025, EC 1.13.12.16). Catalysed by nitronate monooxygenase: SLIV_24920.

[Other genes on the map]
SLIV_22905: nitrate extrusion protein [K02575]
SLIV_36835: nitrate/nitrite transporter [K02575]

[Modules complete in this genome]
Dissimilatory nitrate reduction, nitrate => ammonia (M00530)
